Organism: Adlercreutzia caecimuris B7. Proteins placed by automatic annotation (unreviewed entries).

Sub-pathway: S-adenosyl-L-methionine from L-methionine
Step 1 of 1: methionine adenosyltransferase (EC 2.5.1.6). Genes: metK (C811_00748, R9KXV1)
  L-methionine + ATP + H2O = S-adenosyl-L-methionine + phosphate + diphosphate [RHEA:21080]

Pathway: S-adenosyl-L-methionine biosynthesis (amino-acid biosynthesis) in Adlercreutzia caecimuris B7.
